EMBL GEMs Maribius pelagius DSM 26893: Cysteine Metabolism
Organism: Maribius pelagius DSM 26893
10 reactions and 16 genes.
The model file names no subsystems; reactions are grouped by the subsystem or pathway that their identifiers have in BiGG, VMH, KEGG or MetaCyc, so a group may be only a fragment of its pathway.

1. Alanyl aminopeptidase (cys-gly), EC 3.4.13.18
   Cys-Gly + H2O → L-Cysteine + Glycine  (cytosol)
   Genes: WP_091843680.1 or WP_091845120.1 or WP_091846189.1

2. Cysteine Desulfhydrase, EC 4.4.1.8
   L-Cysteine + H2O → Hydrogen sulfide + Ammonium + Pyruvate  (cytosol)
   Genes: WP_091844221.1

3. Cysteine synthase, EC 2.5.1.65
   O-Acetyl-L-serine + Hydrogen sulfide → Acetate + L-Cysteine + H+  (cytosol)
   Genes: WP_091843102.1 or WP_091846421.1

4. Sulfate adenyltransferase, EC 2.7.7.4
   ATP + GTP + H2O + Sulfate → Adenosine 5'-phosphosulfate + GDP + Phosphate + Diphosphate  (cytosol)
   Genes: WP_091844172.1

5. Adenylyl-sulfate kinase, EC 2.7.1.25
   Adenosine 5'-phosphosulfate + ATP → ADP + H+ + 3'-Phosphoadenylyl sulfate  (cytosol)

6. Phosphoadenylyl-sulfate reductase (thioredoxin), EC 1.8.4.8
   3'-Phosphoadenylyl sulfate + Reduced thioredoxin → 2 H+ + Adenosine 3',5'-bisphosphate + Sulfite + Oxidized thioredoxin  (cytosol)
   Genes: WP_073126979.1 or WP_091845260.1 or WP_091845355.1

7. 3',5'-bisphosphate nucleotidase, EC 3.1.3.7
   H2O + Adenosine 3',5'-bisphosphate → AMP + Phosphate  (cytosol)
   Genes: WP_091844933.1 or WP_091845382.1 or WP_091846479.1

8. Phosphoadenylyl-sulfate reductase (glutaredoxin), EC 1.8.4.8
   Glutaredoxin (reduced) + 3'-Phosphoadenylyl sulfate → Glutaredoxin (oxidized) + 2 H+ + Adenosine 3',5'-bisphosphate + Sulfite  (cytosol)
   Genes: WP_073126776.1

9. Serine O-acetyltransferase, EC 2.3.1.30
   Acetyl-CoA + L-Serine ⇌ O-Acetyl-L-serine + Coenzyme A  (cytosol)
   Genes: WP_073125473.1

10. O-acetyl-L-serine sulfhydrylase, EC 2.5.1.47
   O-Acetyl-L-serine + Thiosulfate → Acetate + S-Sulfo-L-cysteine  (cytosol)
   Genes: WP_091844986.1